# DNAH1
Organism: Homo sapiens
Evidence: text mining, prediction, high-throughput screens or automatic expansion of pathway diagrams; not curated as such by hand
Identifier: Q9P2D7
Protein name: Dynein axonemal heavy chain 1

Text-mined or predicted regulation:
1. Transcription factors without a cited paper, each regulates transcription of DNAH1: CEBPA [HOCOMOCO, PAZAR, DoRothEA confidence C]; CTCF, E2F1, E2F4, EGR1, FOXA1, FOXP1, GATA3, HNF4A, STAT1 [PAZAR, DoRothEA confidence D]; ESR1 [JASPAR, PAZAR, DoRothEA confidence C]; SPI1 [ENCODE-proximal]; SREBF2 [JASPAR, ReMap, DoRothEA confidence C]; ZNF92 [ReMap, DoRothEA confidence D]